1,4-dihydroxy-2-naphthoate biosynthesis in Thalassobacillus cyri

Class: Quinol/quinone metabolism. Proteins placed by automatic annotation (unreviewed entries).

Sub-pathway: 1,4-dihydroxy-2-naphthoate from chorismate
Step 1 of 7: isochorismate synthase (EC 5.4.4.2). Genes: menF (SAMN05421743_11440, A0A1H4G5Z4)
  chorismate = isochorismate [RHEA:18985]
Step 2 of 7: 2-succinyl-5-enolpyruvyl-6-hydroxy-3-cyclohexene-1-carboxylic-acid synthase (EC 2.2.1.9). Genes: menD (SAMN05421743_11439, A0A1H4G8H8)
  isochorismate + 2-oxoglutarate + H(+) = 5-enolpyruvoyl-6-hydroxy-2-succinyl-cyclohex-3-ene-1-carboxylate + CO2 [RHEA:25593]
Step 3 of 7: 2-succinyl-6-hydroxy-2,4-cyclohexadiene-1-carboxylate synthase (EC 4.2.99.20). Genes: menH (SAMN05421743_11438, A0A1H4G7V7)
  5-enolpyruvoyl-6-hydroxy-2-succinyl-cyclohex-3-ene-1-carboxylate = (1R,6R)-6-hydroxy-2-succinyl-cyclohexa-2,4-diene-1-carboxylate + pyruvate [RHEA:25597]
Step 5 of 7: o-succinylbenzoate--CoA ligase (EC 6.2.1.26). Genes: menE (SAMN05421743_11436, A0A1H4G680)
  2-succinylbenzoate + ATP + CoA = 2-succinylbenzoyl-CoA + AMP + diphosphate [RHEA:17009]
Step 6 of 7: 1,4-dihydroxy-2-naphthoyl-CoA synthase (EC 4.1.3.36). Genes: menB (SAMN05421743_11437, A0A1H4G7T7)
  2-succinylbenzoyl-CoA + H(+) = 1,4-dihydroxy-2-naphthoyl-CoA + H2O [RHEA:26562]

Not placed at a step:
Other members. Genes: SAMN05421743_11435 (A0A1H4G7P2)
